# Lipid metabolism > glycerolipid metabolism > phosphatidylethanolamine biosynthesis > mitochondrial phosphatidylserine decarboxylation pathway > membrane juxtaposition-dependent route > MICOS complex > component Mic60

Organism: Manihot esculenta
Source: MapMan bin assignment (MapMan store resource 540)

Genes assigned to this bin (1):
- LOC110628322 (MICOS complex subunit mic60)

Identifier: 5.2.4.3.2.1.1
Parent bin: Lipid metabolism > glycerolipid metabolism > phosphatidylethanolamine biosynthesis > mitochondrial phosphatidylserine decarboxylation pathway > membrane juxtaposition-dependent route > MICOS complex
